DCANP1
Organism: Homo sapiens
Evidence: text mining, prediction, high-throughput screens or automatic expansion of pathway diagrams; not curated as such by hand
Identifier: Q8TF63
Protein name: Dendritic cell nuclear protein 1

Text-mined or predicted regulation:
1. Transcription factors without a cited paper, each regulates transcription of DCANP1: CEBPA, CTCF, E2F1, EGR1, FOS, FOXA1, HNF4A, SOX2, STAT1, TFAP2C [PAZAR, DoRothEA confidence D]